# Exopolysaccharide biosynthesis - Shewanella oneidensis
KEGG pathway son00543
Organism: Shewanella oneidensis (Prokaryotes > Bacteria > other Gammaproteobacteria > Shewanella)
Derived from the reference map by orthology, which does not show that the pathway is active here.
Class: Metabolism > Glycan biosynthesis and metabolism

[Genes]
  mxdB (SO_4179): glycosyl transferase family 2 MxdB [K11936; EC 2.4.1.-]
  cysE (SO_2262): serine acetyltransferase CysE [K00640; EC 2.3.1.30]
